# Sulfur relay system - Pseudopodoces humilis (Tibetan ground-tit)
KEGG pathway phi04122
Organism: Pseudopodoces humilis (Tibetan ground-tit) (Eukaryotes > Animals > Birds > Passeriformes)
Projected from a reference pathway through KEGG orthologs, so not all of it need apply to this organism.
Class: Genetic Information Processing > Folding, sorting and degradation

Ubiquitin and ubiquitin-like proteins (Ubls) are signalling messengers that control many cellular functions, such as cell proliferation, apoptosis, and DNA repair. It is suggested that Ub-protein modification evolved from prokaryotic sulfurtransfer systems. Molybdenum cofactor (Moco) and thiamin are sulfur-containing cofactors whose biosynthesis includes a key sulfur transfer step that uses unique sulfur carrier proteins, MoaD and ThiS. Ubiquitin, MoaD, and ThiS are all structurally related proteins whose C-termini are activated through adenylation by homologous E1-like enzymes. s2T biosynthesis may share similar chemistry with Moco and thiamin synthesis. In Saccharomyces cerevisiae, Urm1 and Uba4 function as part of a ubl protein conjugation system, though they have sequence homology to bacterial sulfur-transfer enzymes and the ability to function in sulfur transfer.

[Interactions and regulation (reference wiring, genes placed by orthology)]
- NFS1 activates MPST/TST.
- MPST/TST activates MOCS3.
- CTU1 activates CTU2.
- NFS1 activates MOCS3.
- URM1 activates MOCS3.
- 106627983 [MOCS2B] binds MOCS3 and 102105151 [MOCS2A].

[Genes]
- CTU1 (102100103): cytoplasmic tRNA 2-thiolation protein 1 [K14168; EC 2.7.7.-]
- NFS1 (102101247): cysteine desulfurase, mitochondrial [K04487; EC 2.8.1.7]
- URM1 (102104591): ubiquitin-related modifier 1 [K12161]
- 102105151: molybdopterin synthase sulfur carrier subunit [K21232]
- MPST (102105686): 3-mercaptopyruvate sulfurtransferase isoform X2 [K01011; EC 2.8.1.1, 2.8.1.2]
- TST (102106000): thiosulfate sulfurtransferase [K01011; EC 2.8.1.1, 2.8.1.2]
- CTU2 (102109016): cytoplasmic tRNA 2-thiolation protein 2 [K14169]
- MOCS3 (102109248): adenylyltransferase and sulfurtransferase MOCS3 [K11996; EC 2.7.7.80, 2.8.1.11]
- 106627983: molybdopterin synthase catalytic subunit [K03635; EC 2.8.1.12]

[Compounds on the reference map, across all species]
S-Adenosyl-L-methionine; L-Alanine; GTP; L-Cysteine; Thiamine; tRNA uridine; O-Acetyl-L-serine; Molybdopterin; tRNA containing 2-thiouridine; Molybdoenzyme molybdenum cofactor; Precursor Z

[Related pathways]
- Cysteine and methionine metabolism; Thiamine metabolism; Folate biosynthesis; Ubiquitin mediated proteolysis
